Glyoxylate and dicarboxylate metabolism in Klebsiella pneumoniae subsp. pneumoniae HS11286

Class: Carbohydrate metabolism. Proteins placed by automatic annotation (unreviewed entries).

Member: 2-dehydro-3-deoxy-phosphogluconate aldolase (EC 4.1.2.14). Genes: KPHS_33830 (A0A0H3GVF4)
  2-dehydro-3-deoxy-6-phospho-D-gluconate = D-glyceraldehyde 3-phosphate + pyruvate [RHEA:17089]
